L-arginine biosynthesis in Thermincola carboxydiphila

Class: Amino-acid biosynthesis. Proteins placed by automatic annotation (unreviewed entries).

Sub-pathway: N(2)-acetyl-L-ornithine from L-glutamate
Step 1 of 4: amino-acid N-acetyltransferase (EC 2.3.1.1); glutamate N-acetyltransferase (EC 2.3.1.35). Genes: argJ (Tfer_1872, A0A0L6W1N3)
  L-glutamate + acetyl-CoA = N-acetyl-L-glutamate + CoA + H(+) [RHEA:24292]
  N(2)-acetyl-L-ornithine + L-glutamate = N-acetyl-L-glutamate + L-ornithine [RHEA:15349]
Step 2 of 4: acetylglutamate kinase (EC 2.7.2.8). Genes: argB (Tfer_1869, A0A0L6W1I8)
  N-acetyl-L-glutamate + ATP = N-acetyl-L-glutamyl 5-phosphate + ADP [RHEA:14629]
Step 3 of 4: N-acetyl-gamma-glutamyl-phosphate reductase (EC 1.2.1.38). Genes: argC (Tfer_1873, A0A0L6W1V2)
  N-acetyl-L-glutamate 5-semialdehyde + phosphate + NADP(+) = N-acetyl-L-glutamyl 5-phosphate + NADPH + H(+) [RHEA:21588]
Step 4 of 4: acetylornithine transaminase (EC 2.6.1.11). Genes: argD (Tfer_1867, A0A0L6W1M8)
  N(2)-acetyl-L-ornithine + 2-oxoglutarate = N-acetyl-L-glutamate 5-semialdehyde + L-glutamate [RHEA:18049]

Sub-pathway: carbamoyl phosphate from bicarbonate
Step 1 of 1: carbamoyl-phosphate synthase (glutamine-hydrolyzing) (EC 6.3.5.5). Genes: carA (Tfer_1014, A0A0L6W3N0)
  hydrogencarbonate + L-glutamine + 2 ATP + H2O = carbamoyl phosphate + L-glutamate + 2 ADP + phosphate + 2 H(+) [RHEA:18633]
  L-glutamine + H2O = L-glutamate + NH4(+) [RHEA:15889]
Step 1 of 1: carbamoyl-phosphate synthase (glutamine-hydrolyzing) (EC 6.3.5.5); carbamoyl-phosphate synthase (ammonia) (EC 6.3.4.16). Genes: carB (Tfer_1866, A0A0L6W2Y5), carB (Tfer_1013, A0A0L6W4W7)
  hydrogencarbonate + L-glutamine + 2 ATP + H2O = carbamoyl phosphate + L-glutamate + 2 ADP + phosphate + 2 H(+) [RHEA:18633]
  hydrogencarbonate + NH4(+) + 2 ATP = carbamoyl phosphate + 2 ADP + phosphate + 2 H(+) [RHEA:18029]

Sub-pathway: L-arginine from L-ornithine and carbamoyl phosphate
Step 2 of 3: argininosuccinate synthase (EC 6.3.4.5). Genes: argG (Tfer_1864, A0A0L6W1I5)
  L-citrulline + L-aspartate + ATP = 2-(N(omega)-L-arginino)succinate + AMP + diphosphate + H(+) [RHEA:10932]
Step 3 of 3: argininosuccinate lyase (EC 4.3.2.1). Genes: argH (Tfer_1862, A0A0L6W1M4)
  2-(N(omega)-L-arginino)succinate = fumarate + L-arginine [RHEA:24020]

Not placed at a step:
Other members. Genes: argR (Tfer_0421, A0A0L6W584)
